Galactose metabolism in Ornithinicoccus hortensis

Class: Carbohydrate metabolism. Proteins placed by automatic annotation (unreviewed entries).

Member: UDP-glucose--hexose-1-phosphate uridylyltransferase (EC 2.7.7.12). Genes: FB467_2623 (A0A542YTT5)
  alpha-D-galactose 1-phosphate + UDP-alpha-D-glucose = alpha-D-glucose 1-phosphate + UDP-alpha-D-galactose [RHEA:13989]
Member: UDP-glucose 4-epimerase (EC 5.1.3.2). Genes: FB467_0651 (A0A542YNA0)
  UDP-alpha-D-glucose = UDP-alpha-D-galactose [RHEA:22168]
